A KEGG organism pathway
Organism: Peptostreptococcus equinus (Prokaryotes > Bacteria > Clostridia > Peptostreptococcus)
Derived from the reference map by orthology, which does not show that the pathway is active here.

[Genes]
  O0R46_08375: DNA glycosylase [K03660; EC 3.2.2.-, 4.2.99.18]
  nth (O0R46_01600): endonuclease III [K10773; EC 3.2.2.-, 4.2.99.18]
  O0R46_05240: uracil-DNA glycosylase [K03648; EC 3.2.2.27]
  O0R46_02860: exodeoxyribonuclease III [K01142; EC 3.1.11.2]
  polA (O0R46_06825): DNA polymerase I [K02335; EC 2.7.7.7]
  recJ (O0R46_03715): single-stranded-DNA-specific exonuclease RecJ [K07462; EC 3.1.-.-]
  ligA (O0R46_01915): NAD-dependent DNA ligase LigA [K01972; EC 6.5.1.2]

The pathway described above: Base excision repair - Peptostreptococcus equinus
KEGG pathway peb03410
Class: Genetic Information Processing > Replication and repair
